Organism: Saccharopolyspora terrae. Proteins placed by automatic annotation (unreviewed entries).

Other members. Genes: E1181_14240 (A0A4R4VL74)

Pathway: mycobactin biosynthesis (siderophore biosynthesis) in Saccharopolyspora terrae.
